# Nitrogen metabolism - Pontivivens ytuae
KEGG pathway poz00910
Organism: Pontivivens ytuae (Prokaryotes > Bacteria > Alphaproteobacteria > Pontivivens)
The steps and any description are KEGG's general ones. This genome's genes are matched to them by orthology.
Class: Metabolism > Energy metabolism

The biological process of the nitrogen cycle is a complex interplay among different microorganisms catalyzing different reactions, where nitrogen is found in various oxidation states ranging from +5 in nitrate to -3 in ammonia. The core nitrogen cycle involves four reduction pathways and two oxidation pathways. Nitrogen fixation is the process of reducing atmospheric molecular nitrogen to ammonia, a biologically useful reduced form incorporated into amino acids and other vital compounds. The ability of fixing atmospheric nitrogen by the nitrogenase enzyme complex is present in restricted prokaryotes (diazotrophs). The other reduction pathways are assimilatory nitrate reduction and dissimilatory nitrate reduction both for conversion to ammonia, and denitrification. Denitrification is a respiration in which nitrate or nitrite is reduced as a terminal electron acceptor under low oxygen or anoxic conditions, producing gaseous nitrogen compounds (N2, NO and N2O) to the atmosphere. The two oxidation pathways are nitrification and anaerobic ammonium oxidation (anammox). Nitrification is the oxidation of ammonia (NH3) with oxygen into nitrite followed by the oxidation of nitrite into nitrate. The first step is performed by ammonia-oxidizing microorganisms (e.g., Nitrosomonas and Nitrosococcus) and the second step by nitrite-oxidizing microorganisms (e.g., Nitrobacter). Anammox is a biochemical process of oxidizing ammonium (NH4+) into dinitrogen gas (N2) using nitrite as an electron acceptor. It occurs in the anammoxosome, a membrane bound compartment inside the cytoplasm, of anammox bacteria (e.g., Planctomycetes).

Assimilatory nitrate reduction, nitrate => ammonia (module M00531, complete in this genome):
1) Nitrate <=> Nitrite. Nitrite + Acceptor + H2O <=> Nitrate + Reduced acceptor (R00798, EC 1.7.99.-). Catalysed by assimilatory nitrate reductase catalytic subunit: I0K15_10450.
2) Nitrite => Ammonia. Ammonia + 3 NAD+ + 2 H2O <=> Nitrite + 3 NADH + 3 H+ (R00787, EC 1.7.1.4). Catalysed by nitrite reductase [NAD(P)H] small subunit: nirD (I0K15_10445); nitrite reductase [NAD(P)H] large subunit: I0K15_10440. Alternatively: Ammonia + 3 NADP+ + 2 H2O <=> Nitrite + 3 NADPH + 3 H+ (R00789, EC 1.7.1.4). Catalysed by nitrite reductase [NAD(P)H] small subunit: nirD; nitrite reductase [NAD(P)H] large subunit: I0K15_10440.

Further reactions:
  Ammonia => L-Glutamine. ATP + L-Glutamate + Ammonia <=> ADP + Orthophosphate + L-Glutamine (R00253, EC 6.3.1.2). Catalysed by glutamine synthetase: I0K15_01530, I0K15_08985, glnA (I0K15_15850).
  L-Glutamate <=> Ammonia. L-Glutamate + NAD+ + H2O <=> 2-Oxoglutarate + Ammonia + NADH + H+ (R00243, EC 1.4.1.3). Catalysed by glutamate dehydrogenase (NAD(P)+): I0K15_04445.
  L-Glutamate <=> Ammonia. L-Glutamate + NADP+ + H2O <=> 2-Oxoglutarate + Ammonia + NADPH + H+ (R00248, EC 1.4.1.13, 1.4.1.3, 1.4.1.4). Catalysed by glutamate dehydrogenase (NAD(P)+): I0K15_04445; glutamate dehydrogenase (NADP+): I0K15_03800; glutamate synthase (NADPH) large chain: gltB (I0K15_08650); glutamate synthase (NADPH) small chain: I0K15_08635.
  L-Glutamine => L-Glutamate. 2 L-Glutamate + NADP+ <=> L-Glutamine + 2-Oxoglutarate + NADPH + H+ (R00114, EC 1.4.1.13). Catalysed by glutamate synthase (NADPH) large chain: gltB; glutamate synthase (NADPH) small chain: I0K15_08635.
  CO2 => HCO3-. HCO3- + H+ <=> CO2 + H2O (R10092, EC 4.2.1.1). Catalysed by carbonic anhydrase: I0K15_08045.
  2-Nitropropane => Nitrite. Ethylnitronate + Oxygen + Reduced FMN <=> Acetaldehyde + Nitrite + FMN + H2O (R00025, EC 1.13.12.16). Catalysed by nitronate monooxygenase: I0K15_17785.

Other genes on the map:
  I0K15_10425: ABC transporter substrate-binding protein [K15576]
  I0K15_10430: ABC transporter permease [K15577]
  I0K15_10435: ATP-binding cassette domain-containing protein [K15578; EC 7.3.2.4]

Modules complete in this genome:
  Assimilatory nitrate reduction, nitrate => ammonia (M00531)
